Sulfur metabolism - Sedimenticola thiotaurini
KEGG pathway seds00920
Organism: Sedimenticola thiotaurini (Prokaryotes > Bacteria > other Gammaproteobacteria > Sedimenticola)
Genes are placed on KEGG's reference pathway by orthology. The organism may not use every step.
Class: Metabolism > Energy metabolism

Cysteine biosynthesis, serine => cysteine (module M00021, complete in this genome):
1) L-Serine => O-Acetyl-L-serine. L-Serine + Acetyl-CoA <=> O-Acetyl-L-serine + CoA (R00586, EC 2.3.1.30). Catalysed by serine O-acetyltransferase: AAY24_08655, AAY24_16730.
2) O-Acetyl-L-serine + Hydrogen sulfide => L-Cysteine. O-Acetyl-L-serine + Hydrogen sulfide <=> L-Cysteine + Acetate (R00897, EC 2.5.1.47). Catalysed by cysteine synthase: AAY24_13655.

Dissimilatory sulfate reduction, sulfate => H2S (module M00596, partly present):
1) Sulfate <=> Adenylyl sulfate. ATP + Sulfate <=> Diphosphate + Adenylyl sulfate (R00529, EC 2.7.7.4). Catalysed by sulfate adenylyltransferase: AAY24_05350.
2) Adenylyl sulfate <=> Sulfite. AMP + Sulfite + FAD <=> Adenylyl sulfate + FADH2 (R08553, EC 1.8.99.2). Catalysed by adenylylsulfate reductase, subunit A: AAY24_12255; adenylylsulfate reductase, subunit B: AAY24_12260.
3) Sulfite <=> Protein-trisulfide. Protein-trisulfide + NAD+ + 3 H2O <=> Protein dithiol + Sulfite + NADH + H+ (R00861, EC 1.8.1.22). Catalysed by dissimilatory sulfite reductase alpha subunit: AAY24_10390, AAY24_17300; dissimilatory sulfite reductase beta subunit: AAY24_17305; dissimilatory sulfite reductase flavoprotein subunit: AAY24_17340.
4) Protein-trisulfide <=> Hydrogen sulfide. Hydrogen sulfide + Protein dithiol + 2 p-Benzoquinone <=> Protein-trisulfide + 2 Hydroquinone (R13227, EC 1.8.5.10). Catalysed by [DsrC]-trisulfide reductase subunit M: AAY24_17330; [DsrC]-trisulfide reductase subunit K: AAY24_17335; [DsrC]-trisulfide reductase subunit O: AAY24_17350; [DsrC]-trisulfide reductase subunit P: AAY24_17355.

Assimilatory sulfate reduction, sulfate => H2S (module M00176, partly present):
1) Sulfate <=> Adenylyl sulfate. Reaction R00529 (AAY24_05350), as in step 1 of module M00596.
2) Adenylyl sulfate => 3'-Phosphoadenylyl sulfate. ATP + Adenylyl sulfate <=> ADP + 3'-Phosphoadenylyl sulfate (R00509, EC 2.7.1.25). Catalysed by adenylylsulfate kinase: AAY24_04215.
3) 3'-Phosphoadenylyl sulfate => Sulfite. Thioredoxin + 3'-Phosphoadenylyl sulfate <=> Thioredoxin disulfide + Sulfite + Adenosine 3',5'-bisphosphate (R02021, EC 1.8.4.8). Catalysed by phosphoadenosine phosphosulfate reductase: AAY24_07120.
4) Sulfite <=> Hydrogen sulfide. Reaction R00858 or R00859. No gene is listed for this step.

Further reactions:
* 3-(Methylthio)propanoyl-CoA => 3-(Methylthio)acryloyl-CoA. 3-(Methylthio)propanoyl-CoA + Acceptor <=> 3-(Methylthio)acryloyl-CoA + Reduced acceptor (R11130, EC 1.3.99.41). Catalysed by 3-(methylsulfanyl)propanoyl-CoA dehydrogenase: AAY24_02090, AAY24_02775.
* Thiosulfate => Sulfate. Thiosulfate + 5 H2O + 8 Ferricytochrome c <=> 2 Sulfate + 8 Ferrocytochrome c + 10 H+ (R10151). Catalysed by L-cysteine S-thiosulfotransferase: AAY24_00285, AAY24_16185; L-cysteine S-thiosulfotransferase: AAY24_00290, AAY24_01275, AAY24_16180; S-sulfosulfanyl-L-cysteine sulfohydrolase: AAY24_16210; sulfur-oxidizing protein SoxY: AAY24_00275, AAY24_01280, AAY24_16200, AAY24_17260; sulfur-oxidizing protein SoxZ: AAY24_00280, AAY24_01285, AAY24_16205, AAY24_17255.
* Hydrogen sulfide => Sulfur. Hydrogen sulfide + 2 Ferricytochrome c <=> Sulfur + 2 Ferrocytochrome c + 2 H+ (R09499, EC 1.8.2.3). Catalysed by sulfide dehydrogenase [flavocytochrome c] flavoprotein chain: AAY24_09065; cytochrome subunit of sulfide dehydrogenase: AAY24_09060.
* O-Succinyl-L-homoserine + Hydrogen sulfide => Succinate + L-Homocysteine. O-Succinyl-L-homoserine + Hydrogen sulfide <=> L-Homocysteine + Succinate (R01288, EC 2.5.1.-). Catalysed by O-succinylhomoserine sulfhydrylase: AAY24_05815.
* Hydrogen sulfide => Polysulfide. n Hydrogen sulfide + n Quinone <=> Polysulfide + n Hydroquinone (R10152, EC 1.8.5.4). Catalysed by sulfide:quinone oxidoreductase: AAY24_09210, AAY24_17785.
* Sulfite => Sulfate. Sulfite + Quinone + H2O <=> Sulfate + Hydroquinone (R11487, EC 1.8.5.6). Catalysed by sulfite dehydrogenase (quinone) subunit SoeA: AAY24_15930; sulfite dehydrogenase (quinone) subunit SoeB: AAY24_15935; sulfite dehydrogenase (quinone) subunit SoeC: AAY24_15940.
* Methanethiol => Hydrogen sulfide. Methanethiol + Oxygen + H2O <=> Hydrogen sulfide + Formaldehyde + Hydrogen peroxide (R01851, EC 1.8.3.4). Catalysed by methanethiol oxidase: AAY24_01585.
* Thiosulfate => Sulfite. Thiosulfate + Cyanide ion <=> Sulfite + Thiocyanate (R01931, EC 2.8.1.1). Catalysed by thiosulfate/3-mercaptopyruvate sulfurtransferase: AAY24_00485, AAY24_00505, AAY24_08785.
* Thiosulfate <=> Hydrogen sulfide + Sulfite. Thiosulfate + Menaquinol <=> Sulfite + Hydrogen sulfide + Menaquinone (R10149, EC 1.8.5.5). Catalysed by thiosulfate reductase / polysulfide reductase chain A: AAY24_06365, AAY24_12230.
* Tetrathionate => Thiosulfate. Tetrathionate + 2 e- <=> 2 Thiosulfate (R10150). Catalysed by tetrathionate reductase subunit A: AAY24_00790; tetrathionate reductase subunit B: AAY24_00800; tetrathionate reductase subunit C: AAY24_00795.
* L-Homoserine => O-Succinyl-L-homoserine. Succinyl-CoA + L-Homoserine <=> CoA + O-Succinyl-L-homoserine (R01777, EC 2.3.1.46). Catalysed by homoserine O-succinyltransferase/O-acetyltransferase: AAY24_14040.
* Trithionate + HO- + NAD+ + 2 H2O <=> 3 HSO3- + NADH + H+ (R00295, EC 1.8.1.22). Catalysed by dissimilatory sulfite reductase alpha subunit: AAY24_10390, AAY24_17300; dissimilatory sulfite reductase beta subunit: AAY24_17305; dissimilatory sulfite reductase flavoprotein subunit: AAY24_17340.

Other genes on the map:
* AAY24_16250: sulfonate ABC transporter substrate-binding protein [K15553]
* AAY24_16255: ABC transporter permease [K15554]
* AAY24_16260: hypothetical protein [K15555; EC 7.6.2.14]

Modules complete in this genome:
* Cysteine biosynthesis, serine => cysteine (M00021)
* Sulfur oxidation, SOX system, thiosulfate => sulfate (M00595)
* Sulfide oxidation, sulfide => sulfur (M00985)
